A KEGG organism pathway
Organism: Desulfosarcina variabilis (Prokaryotes > Bacteria > Thermodesulfobacteriota > Desulfosarcina)
Genes are placed on KEGG's reference pathway by orthology. The organism may not use every step.
Only part of this genome's gene assignments is listed here.

Reactions
Glycerone phosphate => D-Glyceraldehyde 3-phosphate. D-Glyceraldehyde 3-phosphate <=> Glycerone phosphate (R01015, EC 5.3.1.1). Catalysed by triosephosphate isomerase (TIM): Dvar_32170.

Name of this pathway: Inositol phosphate metabolism - Desulfosarcina variabilis
KEGG pathway dvr00562
Class: Metabolism > Carbohydrate metabolism
